7,8-dihydroneopterin triphosphate biosynthesis in Schaalia dentiphila ATCC 17982

Class: Cofactor biosynthesis. Proteins placed by automatic annotation (unreviewed entries).

Sub-pathway: 7,8-dihydroneopterin triphosphate from GTP
Step 1 of 1: GTP cyclohydrolase I (EC 3.5.4.16). Genes: folE (ACTODO_01055, A7BBN4)
  GTP + H2O = 7,8-dihydroneopterin 3'-triphosphate + formate + H(+) [RHEA:17473]
